One subsystem of Aliivibrio_finisterrensis_MAG_02_testmultiplegenomes (TheMEMOLab/SalmonMicrobialGenomeAtlas_SMGA), a genome-scale metabolic model of Aliivibrio finisterrensis: 19 reactions and 33 genes.
The model file names no subsystems; reactions are grouped by the subsystem or pathway that their identifiers have in BiGG, VMH, KEGG or MetaCyc, so a group may be only a fragment of its pathway.

1. ATP oxaloacetate carboxy lyase transphosphorylatingphosphoenolpyruvate forming, EC 4.1.1.49
   ATP + Oxaloacetate → ADP + CO2 + Phosphoenolpyruvate  (cytosol)
   Genes: Aliivibrio_finisterrensis_MAG_02__testmultiplegenomes.RAST.CDS.3066

2. ATP pyruvate 2 O phosphotransferase, EC 2.7.1.40
   H+ + ADP + Phosphoenolpyruvate → ATP + Pyruvate  (cytosol)
   Genes: Aliivibrio_finisterrensis_MAG_02__testmultiplegenomes.RAST.CDS.5073 or Aliivibrio_finisterrensis_MAG_02__testmultiplegenomes.RAST.CDS.5390 or Aliivibrio_finisterrensis_MAG_02__testmultiplegenomes.RAST.CDS.269

3. pyruvate thiamin diphosphate acetaldehydetransferase decarboxylating, EC 1.2.4.1, 2.2.1.6, 4.1.1.1
   H+ + Pyruvate + Thiamine diphosphate → CO2 + Hydroxy ethyl Thiamin diphosphate  (cytosol)
   Genes: ((Aliivibrio_finisterrensis_MAG_02__testmultiplegenomes.RAST.CDS.5078 or Aliivibrio_finisterrensis_MAG_02__testmultiplegenomes.RAST.CDS.4096) and (Aliivibrio_finisterrensis_MAG_02__testmultiplegenomes.RAST.CDS.5077 or Aliivibrio_finisterrensis_MAG_02__testmultiplegenomes.RAST.CDS.4097)) or Aliivibrio_finisterrensis_MAG_02__testmultiplegenomes.RAST.CDS.4733

4. R03270, EC 1.2.4.1
   Hydroxy ethyl Thiamin diphosphate + Lipoamide → Thiamine diphosphate + S-Acetyldihydrolipoamide  (cytosol)
   Genes: Aliivibrio_finisterrensis_MAG_02__testmultiplegenomes.RAST.CDS.4733

5. acetyl CoA enzyme N6 dihydrolipoyllysine S acetyltransferase, EC 2.3.1.12
   CoA + S-Acetyldihydrolipoamide → Acetyl-CoA + Dihydrolipoamide  (cytosol)
   Genes: Aliivibrio_finisterrensis_MAG_02__testmultiplegenomes.RAST.CDS.4732

6. 2 phospho D glycerate hydro lyase phosphoenolpyruvate forming, EC 4.2.1.11
   D-Glycerate 2-phosphate ⇌ H2O + Phosphoenolpyruvate  (cytosol)
   Genes: Aliivibrio_finisterrensis_MAG_02__testmultiplegenomes.RAST.CDS.2099

7. ethanol NAD plus oxidoreductase, EC 1.1.1.1, 1.1.1.71
   NAD+ + Ethanol ⇌ H+ + NADH + Acetaldehyde  (cytosol)
   Genes: Aliivibrio_finisterrensis_MAG_02__testmultiplegenomes.RAST.CDS.5217 or Aliivibrio_finisterrensis_MAG_02__testmultiplegenomes.RAST.CDS.1814 or Aliivibrio_finisterrensis_MAG_02__testmultiplegenomes.RAST.CDS.217 or Aliivibrio_finisterrensis_MAG_02__testmultiplegenomes.RAST.CDS.2194

8. Acetaldehyde NAD plus oxidoreductase, EC 1.2.1.3, 1.2.1.5
   H2O + NAD+ + Acetaldehyde → 2 H+ + NADH + Acetate  (cytosol)
   Genes: Aliivibrio_finisterrensis_MAG_02__testmultiplegenomes.RAST.CDS.951 or Aliivibrio_finisterrensis_MAG_02__testmultiplegenomes.RAST.CDS.2253 or Aliivibrio_finisterrensis_MAG_02__testmultiplegenomes.RAST.CDS.952

9. Acetate CoA ligase AMP forming, EC 6.2.1.1
   ATP + CoA + Acetate → H+ + Diphosphate + AMP + Acetyl-CoA  (cytosol)
   Genes: Aliivibrio_finisterrensis_MAG_02__testmultiplegenomes.RAST.CDS.3185

10. Acetaldehyde NADP plus oxidoreductase, EC 1.2.1.3, 1.2.1.4, 1.2.1.5
   H2O + NADP+ + Acetaldehyde → 2 H+ + NADPH + Acetate  (cytosol)
   Genes: Aliivibrio_finisterrensis_MAG_02__testmultiplegenomes.RAST.CDS.4003

11. alpha D Glucose 1 phosphate 1 6 phosphomutase, EC 5.4.2.2, 5.4.2.5
   D-Glucose 1-phosphate ⇌ D-Glucose 6-phosphate  (cytosol)
   Genes: Aliivibrio_finisterrensis_MAG_02__testmultiplegenomes.RAST.CDS.2007

12. D glyceraldehyde 3 phosphate aldose ketose isomerase, EC 5.3.1.1
   Glyceraldehyde 3-phosphate ⇌ Dihydroxyacetone phosphate  (cytosol)
   Genes: Aliivibrio_finisterrensis_MAG_02__testmultiplegenomes.RAST.CDS.1868

13. D glyceraldehyde 3 phosphate NAD plus oxidoreductase phosphorylating, EC 1.2.1.12, 1.2.1.59
   Phosphate + NAD+ + Glyceraldehyde 3-phosphate ⇌ H+ + NADH + 3-Phospho-D-glyceroyl phosphate  (cytosol)
   Genes: (Aliivibrio_finisterrensis_MAG_02__testmultiplegenomes.RAST.CDS.1591 or Aliivibrio_finisterrensis_MAG_02__testmultiplegenomes.RAST.CDS.1808 or Aliivibrio_finisterrensis_MAG_02__testmultiplegenomes.RAST.CDS.1592) or Aliivibrio_finisterrensis_MAG_02__testmultiplegenomes.RAST.CDS.4980

14. ATP 3 phospho D glycerate 1 phosphotransferase, EC 2.7.2.3
   ATP + 3-Phospho-D-glycerate ⇌ ADP + 3-Phospho-D-glyceroyl phosphate  (cytosol)
   Genes: Aliivibrio_finisterrensis_MAG_02__testmultiplegenomes.RAST.CDS.4063

15. 2 Phospho D glycerate 2 3 phosphomutase, EC 5.4.2.1, 5.4.2.11, 5.4.2.12
   D-Glycerate 2-phosphate ⇌ 3-Phospho-D-glycerate  (cytosol)
   Genes: Aliivibrio_finisterrensis_MAG_02__testmultiplegenomes.RAST.CDS.1241

16. D glucose 1 epimerase, EC 5.1.3.3
   D-Glucose ⇌ glc_bD  (cytosol)
   Genes: Aliivibrio_finisterrensis_MAG_02__testmultiplegenomes.RAST.CDS.3482 or Aliivibrio_finisterrensis_MAG_02__testmultiplegenomes.RAST.CDS.4571

17. Arbutin 6 phosphate glucohydrolase, EC 3.2.1.86
   H2O + Arbutin 6-phosphate → Beta D glucose 6 phosphate + Hydroquinone  (cytosol)
   Genes: Aliivibrio_finisterrensis_MAG_02__testmultiplegenomes.RAST.CDS.2947

18. beta D Glucose 6 phosphate ketol isomerase, EC 5.3.1.9
   Beta D glucose 6 phosphate ⇌ D-Fructose 6-phosphate  (cytosol)
   Genes: Aliivibrio_finisterrensis_MAG_02__testmultiplegenomes.RAST.CDS.170 or Aliivibrio_finisterrensis_MAG_02__testmultiplegenomes.RAST.CDS.5142

19. Salicin 6 phosphate glucohydrolase, EC 3.2.1.86
   H2O + salc6p → Beta D glucose 6 phosphate + 2 Hydroxymethyl phenol  (cytosol)
   Genes: Aliivibrio_finisterrensis_MAG_02__testmultiplegenomes.RAST.CDS.2947

Subsystem: Glycolysis / Gluconeogenesis